Organism: Dioscorea dumetorum
Source: MapMan bin assignment (PLAZA 5.0)

Genes assigned to this bin (5):
DDU193G0009, DDU274G0006, DDU479G0094, DDU732G0037, DDU191G0002

MapMan bin: Amino acid metabolism > biosynthesis > glutamate family > histidine > ATP phosphoribosyl transferase
Identifier: 4.1.1.2.2
Parent bin: Amino acid metabolism > biosynthesis > glutamate family > histidine
